Organism: Acer truncatum
Source: MapMan bin assignment (PLAZA 5.0)

Genes assigned to this bin (1):
- Atru.chr12.1231

MapMan bin: Cell cycle organisation > organellar DNA replication > DNA gyrase complex > subunit A
Identifier: 13.5.3.1
Parent bin: Cell cycle organisation > organellar DNA replication > DNA gyrase complex
